Murein Recycling in Desulfohalobium retbaense DSM 5692
Subsystem of EMBL GEMs Desulfohalobium retbaense DSM 5692, a genome-scale metabolic model of Desulfohalobium retbaense DSM 5692. It holds 29 reactions and 14 genes.
The model file names no subsystems; reactions are grouped by the subsystem or pathway that their identifiers have in BiGG, VMH, KEGG or MetaCyc, so a group may be only a fragment of its pathway.

1. Murein D,D-endopeptidase (murein4px4px4p) (periplasm) (MDDEP4pp)
   H2O + Three disacharide linked murein units (tetrapeptide crosslinked tetrapeptide (A2pm->D-ala) & tetrapeptide corsslinked tetrapeptide (A2pm->D-ala)) (middle of chain) => Three disacharide linked murein units (tetrapeptide crosslinked tetrapeptide (A2pm->D-ala), one uncrosslinked tetrapaptide) (middle of chain)  (periplasm)

2. Murein lytic transglycosylase (murein4px4p4p) (periplasm) (MLTGY4pp)
   Three disacharide linked murein units (tetrapeptide crosslinked tetrapeptide (A2pm->D-ala), one uncrosslinked tetrapaptide) (middle of chain) => N-Acetyl-D-glucosamine(anhydrous)N-Acetylmuramyl-tetrapeptide + Two disacharide linked murein units, tetrapeptide corsslinked tetrapeptide (A2pm->D-ala) (middle of chain)  (periplasm)
   Genes: WP_015750956.1 or WP_015752346.1 or WP_015752713.1 or WP_052293243.1 or WP_083777198.1

3. N-Acetyl-D-glucosamine(anhydrous)N-Acetylmuramyl-tetrapeptide amidase (periplasm) (AGM4PApp)
   N-Acetyl-D-glucosamine(anhydrous)N-Acetylmuramyl-tetrapeptide + H2O => L-alanine-D-glutamate-meso-2,6-diaminoheptanedioate-D-alanine + N-Acetyl-D-glucosamine(anhydrous)N-Acetylmuramic acid  (periplasm)
   Genes: WP_015750603.1

4. Tetrapeptide (LalaDgluMdapDala) transport via ABC system (periplasm) (4PEPTabcpp)
   ATP [cytosol] + H2O [cytosol] + L-alanine-D-glutamate-meso-2,6-diaminoheptanedioate-D-alanine [periplasm] => L-alanine-D-glutamate-meso-2,6-diaminoheptanedioate-D-alanine [cytosol] + ADP [cytosol] + H+ [cytosol] + Phosphate [cytosol]

5. Tetrapeptide L,D-carboxypeptidase (4PCP)
   L-alanine-D-glutamate-meso-2,6-diaminoheptanedioate-D-alanine + H2O => L-alanine-D-glutamate-meso-2,6-diaminoheptanedioate + D-Alanine  (cytosol)

6. L-alanyl-gamma-D-glutamyl-meso-diaminopimelate hydrolase (LADGMDH)
   L-alanine-D-glutamate-meso-2,6-diaminoheptanedioate + H2O => Meso-2,6-Diaminoheptanedioate + L-alanine-D-glutamate  (cytosol)

7. L-alanyl-gamma-glutamate epimerase (ALAGLUE), EC 5.1.1.20
   L-alanine-D-glutamate <=> L-alanine-L-glutamate  (cytosol)
   Genes: WP_015751642.1

8. L-alanyl-gamma-L-glutamate peptidase (LALGP), EC 3.4.13.18
   L-alanine-L-glutamate + H2O => L-Alanine + L-Glutamate  (cytosol)

9. UDP-N-acetylmuramate:L-alanyl-gamma-D-glutamyl-meso-diaminopimelate ligase (UM3PL)
   L-alanine-D-glutamate-meso-2,6-diaminoheptanedioate + ATP + UDP-N-acetylmuramate => ADP + H+ + Phosphate + UDP-N-acetylmuramoyl-L-alanyl-D-gamma-glutamyl-meso-2,6-diaminopimelate  (cytosol)

10. GlcNAc-anhMurNAc transport in via proton symport (periplasm) (AGMt2pp)
   N-Acetyl-D-glucosamine(anhydrous)N-Acetylmuramic acid [periplasm] + H+ [periplasm] => N-Acetyl-D-glucosamine(anhydrous)N-Acetylmuramic acid [cytosol] + H+ [cytosol]

11. N-Acetyl-D-glucosamine(anhydrous)N-Acetylmuramyl beta -1,4-N-acetylglucosaminidase (AGMH)
   N-Acetyl-D-glucosamine(anhydrous)N-Acetylmuramic acid + H2O => N-Acetyl-D-glucosamine + 1,6-anhydrous-N-Acetylmuramate  (cytosol)
   Genes: WP_015750624.1

12. N-acetylglucosamine kinase (ACGAMK), EC 2.7.1.59
   N-Acetyl-D-glucosamine + ATP => N-Acetyl-D-glucosamine 6-phosphate + ADP + H+  (cytosol)

13. 1,6-anhydrous-N-Acetylmuramate kinase (ANHMK)
   1,6-anhydrous-N-Acetylmuramate + ATP + H2O => N-acetylmuramate 6-phosphate + ADP + H+  (cytosol)

14. GlcNAc-anhMurNAc tetrapeptide transport in via proton symport (periplasm) (AGM4Pt2pp)
   N-Acetyl-D-glucosamine(anhydrous)N-Acetylmuramyl-tetrapeptide [periplasm] + H+ [periplasm] => N-Acetyl-D-glucosamine(anhydrous)N-Acetylmuramyl-tetrapeptide [cytosol] + H+ [cytosol]

15. N-Acetyl-D-glucosamine(anhydrous)N-Acetylmuramyl-tetrapeptide amidase (AGM4PA)
   N-Acetyl-D-glucosamine(anhydrous)N-Acetylmuramyl-tetrapeptide + H2O => L-alanine-D-glutamate-meso-2,6-diaminoheptanedioate-D-alanine + N-Acetyl-D-glucosamine(anhydrous)N-Acetylmuramic acid  (cytosol)
   Genes: WP_015750603.1

16. N-Acetyl-D-glucosamine(anhydrous)N-Acetylmuramyl-tetrapeptide beta -1,4-N-acetylglucosaminidase (AGM4PH)
   N-Acetyl-D-glucosamine(anhydrous)N-Acetylmuramyl-tetrapeptide + H2O => N-Acetyl-D-glucosamine + 1,6-anhydrous-N-Acetylmuramyl-tetrapeptide  (cytosol)
   Genes: WP_015750624.1

17. Anhydrous-N-Acetylmuramyl-tetrapeptide amidase (AM4PA)
   1,6-anhydrous-N-Acetylmuramyl-tetrapeptide + H2O => L-alanine-D-glutamate-meso-2,6-diaminoheptanedioate-D-alanine + 1,6-anhydrous-N-Acetylmuramate  (cytosol)
   Genes: WP_015750603.1

18. Murein D,D-endopeptidase (murein4px4p) (periplasm) (MDDEP1pp)
   H2O + Two disacharide linked murein units, tetrapeptide corsslinked tetrapeptide (A2pm->D-ala) (middle of chain) => Two linked disacharide tetrapeptide murein units (uncrosslinked, middle of chain)  (periplasm)

19. Murein lytic transglycosylase (murein4p4p) (periplasm) (MLTGY1pp)
   Two linked disacharide tetrapeptide murein units (uncrosslinked, middle of chain) => 2 N-Acetyl-D-glucosamine(anhydrous)N-Acetylmuramyl-tetrapeptide  (periplasm)
   Genes: WP_015750956.1 or WP_015752346.1 or WP_015752713.1 or WP_052293243.1 or WP_083777198.1

20. Murein L,D-endopeptidase (murein3px3p) (periplasm) (MLDEP1pp)
   H2O + Two disacharide linked murein units, tripeptide crosslinked tripeptide (A2pm->A2pm) (middle of chain) => Two linked disacharide tripeptide murein units (uncrosslinked, middle of chain)  (periplasm)
   Genes: WP_015750609.1 or WP_015751293.1 or WP_015751705.1 or WP_015752205.1 or WP_015752615.1 or WP_083777237.1

21. Murein lytic transglycosylase (murein3p3p) (periplasm) (MLTGY3pp)
   Two linked disacharide tripeptide murein units (uncrosslinked, middle of chain) => 2 N-Acetyl-D-glucosamine(anhydrous)N-Acetylmuramyl-tripeptide  (periplasm)
   Genes: WP_015750956.1 or WP_015752346.1 or WP_015752713.1 or WP_052293243.1 or WP_083777198.1

22. N-Acetyl-D-glucosamine(anhydrous)N-Acetylmuramyl-tripeptide amidase (periplasm) (AGM3PApp)
   N-Acetyl-D-glucosamine(anhydrous)N-Acetylmuramyl-tripeptide + H2O => L-alanine-D-glutamate-meso-2,6-diaminoheptanedioate + N-Acetyl-D-glucosamine(anhydrous)N-Acetylmuramic acid  (periplasm)
   Genes: WP_015750603.1

23. Tripeptide (LalaDgluMdap) transport via ABC system (periplasm) (3PEPTabcpp)
   ATP [cytosol] + H2O [cytosol] + L-alanine-D-glutamate-meso-2,6-diaminoheptanedioate [periplasm] => L-alanine-D-glutamate-meso-2,6-diaminoheptanedioate [cytosol] + ADP [cytosol] + H+ [cytosol] + Phosphate [cytosol]

24. GlcNAc-anhMurNAc tripeptide transport in via proton symport (periplasm) (AGM3Pt2pp)
   N-Acetyl-D-glucosamine(anhydrous)N-Acetylmuramyl-tripeptide [periplasm] + H+ [periplasm] => N-Acetyl-D-glucosamine(anhydrous)N-Acetylmuramyl-tripeptide [cytosol] + H+ [cytosol]

25. N-Acetyl-D-glucosamine(anhydrous)N-Acetylmuramyl-tripeptide amidase (AGM3PA)
   N-Acetyl-D-glucosamine(anhydrous)N-Acetylmuramyl-tripeptide + H2O => L-alanine-D-glutamate-meso-2,6-diaminoheptanedioate + N-Acetyl-D-glucosamine(anhydrous)N-Acetylmuramic acid  (cytosol)
   Genes: WP_015750603.1

26. N-Acetyl-D-glucosamine(anhydrous)N-Acetylmuramyl-tripeptide beta -1,4-N-acetylglucosaminidase (AGM3PH)
   N-Acetyl-D-glucosamine(anhydrous)N-Acetylmuramyl-tripeptide + H2O => N-Acetyl-D-glucosamine + 1,6-anhydrous-N-Acetylmuramyl-tripeptide  (cytosol)
   Genes: WP_015750624.1

27. Anhydrous-N-Acetylmuramyl-tripeptide amidase (AM3PA)
   1,6-anhydrous-N-Acetylmuramyl-tripeptide + H2O => L-alanine-D-glutamate-meso-2,6-diaminoheptanedioate + 1,6-anhydrous-N-Acetylmuramate  (cytosol)
   Genes: WP_015750603.1

28. Murein L,D-endopeptidase (murein5px3p) (periplasm) (MLDEP2pp)
   H2O + Two disacharide linked murein units, pentapeptide corsslinked tripeptide (A2pm->A2pm) (middle of chain) => Two linked disacharide pentapeptide and tripeptide murein units (uncrosslinked, middle of chain)  (periplasm)
   Genes: WP_015750609.1 or WP_015751293.1 or WP_015751705.1 or WP_015752205.1 or WP_015752615.1 or WP_083777237.1

29. Murein lytic transglycosylase (murein4p3p) (periplasm) (MLTGY2pp)
   Two linked disacharide tetrapeptide and tripeptide murein units (uncrosslinked, middle of chain) => N-Acetyl-D-glucosamine(anhydrous)N-Acetylmuramyl-tripeptide + N-Acetyl-D-glucosamine(anhydrous)N-Acetylmuramyl-tetrapeptide  (periplasm)
   Genes: WP_015750956.1 or WP_015752346.1 or WP_015752713.1 or WP_052293243.1 or WP_083777198.1